A KEGG organism pathway
Organism: Spirosoma radiotolerans (Prokaryotes > Bacteria > Bacteroidota > Spirosoma)
The steps and any description are KEGG's general ones. This genome's genes are matched to them by orthology.
Only part of this genome's gene assignments is listed here.

Reaction sequence 1 (genes listed for only part of it)
Step 1: Chorismate <=> Isochorismate (R01717, EC 5.4.4.2). Catalysed by isochorismate synthase: SD10_18830.
Step 2: Isochorismate => 2-Succinyl-5-enolpyruvyl-6-hydroxy-3-cyclohexene-1-carboxylate. Isochorismate + 2-Oxoglutarate <=> 2-Succinyl-5-enolpyruvyl-6-hydroxy-3-cyclohexene-1-carboxylate + CO2 (R08165, EC 2.2.1.9). Catalysed by 2-succinyl-5-enolpyruvyl-6-hydroxy-3-cyclohexene-1-carboxylate synthase: SD10_12380.
Step 3: 2-Succinyl-5-enolpyruvyl-6-hydroxy-3-cyclohexene-1-carboxylate => (1R,6R)-6-Hydroxy-2-succinylcyclohexa-2,4-diene-1-carboxylate. Reaction R08166.
Step 4: (1R,6R)-6-Hydroxy-2-succinylcyclohexa-2,4-diene-1-carboxylate => 2-Succinylbenzoate. 2-Succinylbenzoate + H2O <=> (1R,6R)-6-Hydroxy-2-succinylcyclohexa-2,4-diene-1-carboxylate (R04031, EC 4.2.1.113). Catalysed by o-succinylbenzoate synthase: SD10_12235.
Step 5: 2-Succinylbenzoate => 2-Succinylbenzoyl-CoA. ATP + 2-Succinylbenzoate + CoA <=> AMP + Diphosphate + 2-Succinylbenzoyl-CoA (R04030, EC 6.2.1.26). Catalysed by o-succinylbenzoate---CoA ligase: SD10_11195.
Step 6: 2-Succinylbenzoyl-CoA <=> 1,4-Dihydroxy-2-naphthoyl-CoA. 2-Succinylbenzoyl-CoA <=> 1,4-Dihydroxy-2-naphthoyl-CoA + H2O (R07263, EC 4.1.3.36). Catalysed by naphthoate synthase: SD10_11210.
Step 7: 1,4-Dihydroxy-2-naphthoyl-CoA => 1,4-Dihydroxy-2-naphthoate. 1,4-Dihydroxy-2-naphthoyl-CoA + H2O <=> 1,4-Dihydroxy-2-naphthoate + CoA (R07262, EC 3.1.2.28). Catalysed by 1,4-dihydroxy-2-naphthoyl-CoA hydrolase: SD10_15575.
Step 8: 1,4-Dihydroxy-2-naphthoate + all-trans-Polyprenyl diphosphate => Demethylmenaquinol. all-trans-Polyprenyl diphosphate + 1,4-Dihydroxy-2-naphthoate <=> Demethylmenaquinol + Diphosphate + CO2 (R10757, EC 2.5.1.74). Catalysed by 1,4-dihydroxy-2-naphthoate polyprenyltransferase: SD10_03765.
Step 9: Demethylmenaquinol => Menaquinol. Demethylmenaquinol + S-Adenosyl-L-methionine <=> Menaquinol + S-Adenosyl-L-homocysteine (R09736, EC 2.1.1.163). Catalysed by demethylmenaquinone methyltransferase / 2-methoxy-6-polyprenyl-1,4-benzoquinol methylase: SD10_03105.

Further reactions
2-Methoxy-6-all-trans-polyprenyl-1,4-benzoquinol => 5-Methoxy-2-methyl-3-(all-trans-polyprenyl)benzene-1,4-diol. S-Adenosyl-L-methionine + 2-Methoxy-6-all-trans-polyprenyl-1,4-benzoquinol <=> S-Adenosyl-L-homocysteine + 5-Methoxy-2-methyl-3-(all-trans-polyprenyl)benzene-1,4-diol (R09737, EC 2.1.1.201). Catalysed by demethylmenaquinone methyltransferase / 2-methoxy-6-polyprenyl-1,4-benzoquinol methylase: SD10_03105.
Phylloquinone => Phylloquinol. Phylloquinone + NADH + H+ <=> Phylloquinol + NAD+ (R03816, EC 1.6.5.2). Catalysed by NAD(P)H dehydrogenase (quinone): SD10_00900, SD10_07930, SD10_08325, SD10_10020.
Menaquinone => Menaquinol. Menaquinone + H+ + NADH <=> Menaquinol + NAD+ (R02964, EC 1.6.5.2). Catalysed by NAD(P)H dehydrogenase (quinone): SD10_00900, SD10_07930, SD10_08325, SD10_10020.
3-(4-Hydroxyphenyl)pyruvate => Homogentisate. 3-(4-Hydroxyphenyl)pyruvate + Oxygen <=> Homogentisate + CO2 (R02521, EC 1.13.11.27). Catalysed by 4-hydroxyphenylpyruvate dioxygenase: SD10_21705.
2-Polyprenyl-6-methoxy-1,4-benzoquinone + S-Adenosyl-L-methionine <=> 2-Polyprenyl-3-methyl-6-methoxy-1,4-benzoquinone + S-Adenosyl-L-homocysteine (R08774). Catalysed by demethylmenaquinone methyltransferase / 2-methoxy-6-polyprenyl-1,4-benzoquinol methylase: SD10_03105.

Name of this pathway: Ubiquinone and other terpenoid-quinone biosynthesis - Spirosoma radiotolerans
KEGG pathway srd00130
Class: Metabolism > Metabolism of cofactors and vitamins
